# AUtophagy IKBK (PW124303)

Organism: Mus musculus
Category: Signaling

## Proteins
5'-nucleotidase (Nt5e, Q3U3S1)